Pathway: RNA degradation - Spiroplasma mirum ATCC 29335 SMCA
KEGG pathway smia03018
Organism: Spiroplasma mirum ATCC 29335 SMCA (Prokaryotes > Bacteria > Mycoplasmatota > Spiroplasma)
Projected from a reference pathway through KEGG orthologs, so not all of it need apply to this organism.
Class: Genetic Information Processing > Folding, sorting and degradation

The correct processing, quality control and turnover of cellular RNA molecules are critical to many aspects in the expression of genetic information. In eukaryotes, two major pathways of mRNA decay exist and both pathways are initiated by poly(A) shortening of the mRNA. In the 5' to 3' pathway, this is followed by decapping which then permits the 5' to 3' exonucleolytic degradation of transcripts. In the 3' to 5' pathway, the exosome, a large multisubunit complex, plays a key role. The exosome exists in archaeal cells, too. In bacteria, endoribonuclease E, a key enzyme involved in RNA decay and processing, organizes a protein complex called degradosome. RNase E or R interacts with the phosphate-dependent exoribonuclease polynucleotide phosphorylase, DEAD-box helicases, and additional factors in the RNA-degrading complex.

Genes:
P344_05490: enolase [K01689; EC 4.2.1.11]
P344_00990: polynucleotide phosphorylase [K00962; EC 2.7.7.8]
P344_00650: hypothetical protein [K12573; EC 3.1.13.1]
P344_02455: hypothetical protein [K05592; EC 5.6.2.7]
P344_04985: hypothetical protein [K18682; EC 3.1.-.-]
P344_01555: metallo-beta-lactamase [K12574; EC 3.1.-.-]
P344_05245: beta-lactamase [K12574; EC 3.1.-.-]
P344_04170: 6-phosphofructokinase [K00850; EC 2.7.1.11]
dnaK (P344_00975): molecular chaperone DnaK [K04043]
